A KEGG organism pathway
Organism: Desulfovibrio legallii GTC18478
The steps and any description are KEGG's general ones. This genome's genes are matched to them by orthology.
Only part of this genome's gene assignments is listed here.

Reactions:
- Pyruvate => (S)-2-Acetolactate. (S)-2-Acetolactate + CO2 <=> 2 Pyruvate (R00226, EC 2.2.1.6). Catalysed by acetolactate synthase I/II/III large subunit: ilvB (GTC18478_09570); acetolactate synthase I/III small subunit: ilvN (GTC18478_09560).

The pathway described above: Butanoate metabolism - Desulfovibrio legallii GTC18478
KEGG pathway dlg00650
Class: Metabolism > Carbohydrate metabolism
